Cationic antimicrobial peptide (CAMP) resistance - Lentilactobacillus curieae
KEGG pathway lcu01503
Organism: Lentilactobacillus curieae (Prokaryotes > Bacteria > Bacilli > Lentilactobacillus)
Projected from a reference pathway through KEGG orthologs, so not all of it need apply to this organism.
Class: Human Diseases > Drug resistance: antimicrobial

Cationic antimicrobial peptides (CAMPs) play an important role in host defense against microbial infection and are key components of the innate immune response. These are found among all classes of life ranging from prokaryotes to humans. In addition to the natural peptides, thousands of synthetic variants have been produced. CAMPs weaken the integrity of the bacterial inner and outer membranes and subsequently kill bacterial cells. On the other hand, bacteria have developed a number of mechanisms against CAMPs. These resistance mechanisms include decreased affinity to CAMPs by substitution of anionic cell surface constituents with cationic molecules; biosynthesis and crosslinking of cell envelope components; external trapping mechanisms that bind or neutralize the CAMPs by direct secretion of proteins, or the release of CAMPs binding molecules from the host cell surface; membrane efflux pumps; and production of peptidases.

Genes
PL11_009455: N-acetylmuramoyl-L-alanine amidase [K01448; EC 3.5.1.28]
PL11_004000: serine protease [K04771; EC 3.4.21.107]
PL11_007675: hypothetical protein [K14205; EC 2.3.2.3]
